Thiamine diphosphate biosynthesis in Yersinia enterocolitica subsp. palearctica Y11

Class: Cofactor biosynthesis. Proteins placed by automatic annotation (unreviewed entries).

Sub-pathway: 4-methyl-5-(2-phosphoethyl)-thiazole from 5-(2-hydroxyethyl)-4-methylthiazole
Step 1 of 1: hydroxyethylthiazole kinase (EC 2.7.1.50). Genes: thiM (Y11_23921, A0A0H3NRE2)
  5-(2-hydroxyethyl)-4-methylthiazole + ATP = 4-methyl-5-(2-phosphooxyethyl)-thiazole + ADP + H(+) [RHEA:24212]

Sub-pathway: thiamine phosphate from 4-amino-2-methyl-5-diphosphomethylpyrimidine and 4-methyl-5-(2-phosphoethyl)-thiazole
Step 1 of 1: thiamine phosphate synthase (EC 2.5.1.3). Genes: thiE (Y11_35011, A0A0H3NUQ5)
  2-(2-carboxy-4-methylthiazol-5-yl)ethyl phosphate + 4-amino-2-methyl-5-(diphosphooxymethyl)pyrimidine + 2 H(+) = thiamine phosphate + CO2 + diphosphate [RHEA:47848]
  4-methyl-5-(2-phosphooxyethyl)-thiazole + 4-amino-2-methyl-5-(diphosphooxymethyl)pyrimidine + H(+) = thiamine phosphate + diphosphate [RHEA:22328]
  2-[(2R,5Z)-2-carboxy-4-methylthiazol-5(2H)-ylidene]ethyl phosphate + 4-amino-2-methyl-5-(diphosphooxymethyl)pyrimidine + 2 H(+) = thiamine phosphate + CO2 + diphosphate [RHEA:47844]

Sub-pathway: thiamine phosphate from thiamine
Step 1 of 1: thiamine kinase (EC 2.7.1.89). Genes: thiK (Y11_05471, A0A0H3NZT3)
  thiamine + ATP = thiamine phosphate + ADP + H(+) [RHEA:12012]

Sub-pathway: thiamine diphosphate from thiamine phosphate
Step 1 of 1: thiamine-phosphate kinase (EC 2.7.4.16). Genes: thiL (Y11_20761, A0A0H3NLR9)
  thiamine phosphate + ATP = thiamine diphosphate + ADP [RHEA:15913]

Not placed at a step:
Member: tRNA uracil 4-sulfurtransferase (EC 2.8.1.4). Genes: thiI (Y11_20701, A0A0H3NY97)
  [ThiI sulfur-carrier protein]-S-sulfanyl-L-cysteine + a uridine in tRNA + 2 reduced [2Fe-2S]-[ferredoxin] + ATP + H(+) = [ThiI sulfur-carrier protein]-L-cysteine + a 4-thiouridine in tRNA + 2 oxidized [2Fe-2S]-[ferredoxin] + AMP + diphosphate [RHEA:24176]
  [ThiS sulfur-carrier protein]-C-terminal Gly-Gly-AMP + S-sulfanyl-L-cysteinyl-[cysteine desulfurase] + AH2 = [ThiS sulfur-carrier protein]-C-terminal-Gly-aminoethanethioate + L-cysteinyl-[cysteine desulfurase] + A + AMP + 2 H(+) [RHEA:43340]
Member: phosphomethylpyrimidine synthase (EC 4.1.99.17). Genes: thiC (Y11_35021, A0A0H3NZ02)
  5-amino-1-(5-phospho-beta-D-ribosyl)imidazole + S-adenosyl-L-methionine = 4-amino-2-methyl-5-(phosphooxymethyl)pyrimidine + CO + 5'-deoxyadenosine + formate + L-methionine + 3 H(+) [RHEA:24840]
Member: thiazole synthase (EC 2.8.1.10). Genes: thiG (Y11_34981, A0A0H3NVK5)
  [ThiS sulfur-carrier protein]-C-terminal-Gly-aminoethanethioate + 2-iminoacetate + 1-deoxy-D-xylulose 5-phosphate = [ThiS sulfur-carrier protein]-C-terminal Gly-Gly + 2-[(2R,5Z)-2-carboxy-4-methylthiazol-5(2H)-ylidene]ethyl phosphate + 2 H2O + H(+) [RHEA:26297]
Other members. Genes: Y11_43141 (A0A0H3NT67)
